Organism: Sebaldella termitidis ATCC 33386. Proteins placed by automatic annotation (unreviewed entries).

Sub-pathway: formate from pyruvate
Step 1 of 1: formate C-acetyltransferase (EC 2.3.1.54). Genes: Sterm_2718 (D1AMI9)
  formate + acetyl-CoA = pyruvate + CoA [RHEA:11844]

Pathway: pyruvate fermentation (fermentation) in Sebaldella termitidis ATCC 33386.
